A KEGG organism pathway
Organism: Mesocricetus auratus (golden hamster) (Eukaryotes > Animals > Mammals > Rodents)
Derived from the reference map by orthology, which does not show that the pathway is active here.

Reaction sequence 1
(1) Palmitoyl-CoA => trans-Hexadec-2-enoyl-CoA. Palmitoyl-CoA + FAD <=> trans-Hexadec-2-enoyl-CoA + FADH2 (R01279, EC 1.3.3.6, 1.3.8.7, 1.3.8.8, 1.3.8.9). Catalysed by acyl-CoA oxidase: Acox1 (101838571), Acox3 (101841437); acyl-CoA dehydrogenase: Acadm (101842383); long-chain-acyl-CoA dehydrogenase: Acadl (101833241); very long chain acyl-CoA dehydrogenase: Acadvl (101824933).
(2) trans-Hexadec-2-enoyl-CoA <=> (S)-3-Hydroxyhexadecanoyl-CoA. (S)-3-Hydroxyhexadecanoyl-CoA <=> trans-Hexadec-2-enoyl-CoA + H2O (R04738, EC 4.2.1.17). Catalysed by enoyl-CoA hydratase: Echs1 (101823956); enoyl-CoA hydratase / 3-hydroxyacyl-CoA dehydrogenase / 3,2-trans-enoyl-CoA isomerase: Ehhadh (101832275); enoyl-CoA hydratase / long-chain 3-hydroxyacyl-CoA dehydrogenase: Hadha (101836365).
(3) (S)-3-Hydroxyhexadecanoyl-CoA <=> 3-Oxopalmitoyl-CoA. (S)-3-Hydroxyhexadecanoyl-CoA + NAD+ <=> 3-Oxopalmitoyl-CoA + NADH + H+ (R04737, EC 1.1.1.211, 1.1.1.35). Catalysed by 3-hydroxyacyl-CoA dehydrogenase: Hadh (101828496); enoyl-CoA hydratase / 3-hydroxyacyl-CoA dehydrogenase / 3,2-trans-enoyl-CoA isomerase: Ehhadh; enoyl-CoA hydratase / long-chain 3-hydroxyacyl-CoA dehydrogenase: Hadha.
(4) 3-Oxopalmitoyl-CoA <=> Tetradecanoyl-CoA + Acetyl-CoA. Tetradecanoyl-CoA + Acetyl-CoA <=> CoA + 3-Oxopalmitoyl-CoA (R03991, EC 2.3.1.16). Catalysed by acetyl-CoA acyltransferase 2: Acaa2 (101828915); acetyl-CoA acyltransferase: Hadhb (101836616); acetyl-CoA acyltransferase 1: 101837461, 110343144.
(5) Tetradecanoyl-CoA => trans-Tetradec-2-enoyl-CoA. Tetradecanoyl-CoA + FAD <=> trans-Tetradec-2-enoyl-CoA + FADH2 (R03990, EC 1.3.3.6, 1.3.8.7, 1.3.8.8, 1.3.8.9). Catalysed by acyl-CoA oxidase: Acox1, Acox3; acyl-CoA dehydrogenase: Acadm; long-chain-acyl-CoA dehydrogenase: Acadl; very long chain acyl-CoA dehydrogenase: Acadvl.
(6) trans-Tetradec-2-enoyl-CoA <=> (S)-3-Hydroxytetradecanoyl-CoA. (S)-3-Hydroxytetradecanoyl-CoA <=> trans-Tetradec-2-enoyl-CoA + H2O (R04740, EC 4.2.1.17). Catalysed by enoyl-CoA hydratase: Echs1; enoyl-CoA hydratase / 3-hydroxyacyl-CoA dehydrogenase / 3,2-trans-enoyl-CoA isomerase: Ehhadh; enoyl-CoA hydratase / long-chain 3-hydroxyacyl-CoA dehydrogenase: Hadha.
(7) (S)-3-Hydroxytetradecanoyl-CoA <=> 3-Oxotetradecanoyl-CoA. (S)-3-Hydroxytetradecanoyl-CoA + NAD+ <=> 3-Oxotetradecanoyl-CoA + NADH (R04739, EC 1.1.1.211, 1.1.1.35). Catalysed by 3-hydroxyacyl-CoA dehydrogenase: Hadh; enoyl-CoA hydratase / 3-hydroxyacyl-CoA dehydrogenase / 3,2-trans-enoyl-CoA isomerase: Ehhadh; enoyl-CoA hydratase / long-chain 3-hydroxyacyl-CoA dehydrogenase: Hadha.
(8) 3-Oxotetradecanoyl-CoA <=> Lauroyl-CoA + Acetyl-CoA. Lauroyl-CoA + Acetyl-CoA <=> CoA + 3-Oxotetradecanoyl-CoA (R03858, EC 2.3.1.16). Catalysed by acetyl-CoA acyltransferase 2: Acaa2; acetyl-CoA acyltransferase: Hadhb; acetyl-CoA acyltransferase 1: 101837461, 110343144.
(9) Lauroyl-CoA => 2-trans-Dodecenoyl-CoA. Lauroyl-CoA + FAD <=> 2-trans-Dodecenoyl-CoA + FADH2 (R03857, EC 1.3.3.6, 1.3.8.7, 1.3.8.8). Catalysed by acyl-CoA oxidase: Acox1, Acox3; acyl-CoA dehydrogenase: Acadm; long-chain-acyl-CoA dehydrogenase: Acadl.
(10) 2-trans-Dodecenoyl-CoA <=> (S)-3-Hydroxydodecanoyl-CoA. (S)-3-Hydroxydodecanoyl-CoA <=> 2-trans-Dodecenoyl-CoA + H2O (R04170, EC 4.2.1.17). Catalysed by enoyl-CoA hydratase: Echs1; enoyl-CoA hydratase / 3-hydroxyacyl-CoA dehydrogenase / 3,2-trans-enoyl-CoA isomerase: Ehhadh; enoyl-CoA hydratase / long-chain 3-hydroxyacyl-CoA dehydrogenase: Hadha.
(11) (S)-3-Hydroxydodecanoyl-CoA <=> 3-Oxododecanoyl-CoA. (S)-3-Hydroxydodecanoyl-CoA + NAD+ <=> 3-Oxododecanoyl-CoA + NADH + H+ (R04741, EC 1.1.1.211, 1.1.1.35). Catalysed by 3-hydroxyacyl-CoA dehydrogenase: Hadh; enoyl-CoA hydratase / 3-hydroxyacyl-CoA dehydrogenase / 3,2-trans-enoyl-CoA isomerase: Ehhadh; enoyl-CoA hydratase / long-chain 3-hydroxyacyl-CoA dehydrogenase: Hadha.
(12) 3-Oxododecanoyl-CoA <=> Decanoyl-CoA + Acetyl-CoA. Decanoyl-CoA + Acetyl-CoA <=> CoA + 3-Oxododecanoyl-CoA (R04742, EC 2.3.1.16). Catalysed by acetyl-CoA acyltransferase 2: Acaa2; acetyl-CoA acyltransferase: Hadhb; acetyl-CoA acyltransferase 1: 101837461, 110343144.
(13) Decanoyl-CoA => trans-Dec-2-enoyl-CoA. Decanoyl-CoA + FAD <=> trans-Dec-2-enoyl-CoA + FADH2 (R04754, EC 1.3.3.6, 1.3.8.7, 1.3.8.8). Catalysed by acyl-CoA oxidase: Acox1, Acox3; acyl-CoA dehydrogenase: Acadm; long-chain-acyl-CoA dehydrogenase: Acadl.
(14) trans-Dec-2-enoyl-CoA <=> (S)-Hydroxydecanoyl-CoA. (S)-Hydroxydecanoyl-CoA <=> trans-Dec-2-enoyl-CoA + H2O (R04744, EC 4.2.1.17). Catalysed by enoyl-CoA hydratase: Echs1; enoyl-CoA hydratase / 3-hydroxyacyl-CoA dehydrogenase / 3,2-trans-enoyl-CoA isomerase: Ehhadh; enoyl-CoA hydratase / long-chain 3-hydroxyacyl-CoA dehydrogenase: Hadha.
(15) (S)-Hydroxydecanoyl-CoA <=> 3-Oxodecanoyl-CoA. (S)-Hydroxydecanoyl-CoA + NAD+ <=> 3-Oxodecanoyl-CoA + NADH + H+ (R04743, EC 1.1.1.211, 1.1.1.35). Catalysed by 3-hydroxyacyl-CoA dehydrogenase: Hadh; enoyl-CoA hydratase / 3-hydroxyacyl-CoA dehydrogenase / 3,2-trans-enoyl-CoA isomerase: Ehhadh; enoyl-CoA hydratase / long-chain 3-hydroxyacyl-CoA dehydrogenase: Hadha.
(16) 3-Oxodecanoyl-CoA <=> Octanoyl-CoA + Acetyl-CoA. Octanoyl-CoA + Acetyl-CoA <=> CoA + 3-Oxodecanoyl-CoA (R03778, EC 2.3.1.16). Catalysed by acetyl-CoA acyltransferase 2: Acaa2; acetyl-CoA acyltransferase: Hadhb; acetyl-CoA acyltransferase 1: 101837461, 110343144.
(17) Octanoyl-CoA => trans-Oct-2-enoyl-CoA. Octanoyl-CoA + FAD <=> trans-Oct-2-enoyl-CoA + FADH2 (R03777, EC 1.3.3.6, 1.3.8.7, 1.3.8.8). Catalysed by acyl-CoA oxidase: Acox1, Acox3; acyl-CoA dehydrogenase: Acadm; long-chain-acyl-CoA dehydrogenase: Acadl.
(18) trans-Oct-2-enoyl-CoA <=> (S)-3-Hydroxyoctanoyl-CoA. (S)-3-Hydroxyoctanoyl-CoA <=> trans-Oct-2-enoyl-CoA + H2O (R04746, EC 4.2.1.17). Catalysed by enoyl-CoA hydratase: Echs1; enoyl-CoA hydratase / 3-hydroxyacyl-CoA dehydrogenase / 3,2-trans-enoyl-CoA isomerase: Ehhadh; enoyl-CoA hydratase / long-chain 3-hydroxyacyl-CoA dehydrogenase: Hadha.
(19) (S)-3-Hydroxyoctanoyl-CoA <=> 3-Oxooctanoyl-CoA. (S)-3-Hydroxyoctanoyl-CoA + NAD+ <=> 3-Oxooctanoyl-CoA + NADH + H+ (R04745, EC 1.1.1.211, 1.1.1.35). Catalysed by 3-hydroxyacyl-CoA dehydrogenase: Hadh; enoyl-CoA hydratase / 3-hydroxyacyl-CoA dehydrogenase / 3,2-trans-enoyl-CoA isomerase: Ehhadh; enoyl-CoA hydratase / long-chain 3-hydroxyacyl-CoA dehydrogenase: Hadha.
(20) 3-Oxooctanoyl-CoA <=> Hexanoyl-CoA + Acetyl-CoA. Hexanoyl-CoA + Acetyl-CoA <=> CoA + 3-Oxooctanoyl-CoA (R04747, EC 2.3.1.16). Catalysed by acetyl-CoA acyltransferase 2: Acaa2; acetyl-CoA acyltransferase: Hadhb; acetyl-CoA acyltransferase 1: 101837461, 110343144.
(21) Hexanoyl-CoA => trans-Hex-2-enoyl-CoA. Hexanoyl-CoA + FAD <=> trans-Hex-2-enoyl-CoA + FADH2 (R04751, EC 1.3.3.6, 1.3.8.1, 1.3.8.5, 1.3.8.7, 1.3.8.8). Catalysed by acyl-CoA oxidase: Acox1, Acox3; butyryl-CoA dehydrogenase: Acads (101830179); acyl-CoA dehydrogenase: Acadm; long-chain-acyl-CoA dehydrogenase: Acadl; short-chain 2-methylacyl-CoA dehydrogenase: Acadsb (101835106).
(22) trans-Hex-2-enoyl-CoA <=> (S)-Hydroxyhexanoyl-CoA. (S)-Hydroxyhexanoyl-CoA <=> trans-Hex-2-enoyl-CoA + H2O (R04749, EC 4.2.1.17). Catalysed by enoyl-CoA hydratase: Echs1; enoyl-CoA hydratase / 3-hydroxyacyl-CoA dehydrogenase / 3,2-trans-enoyl-CoA isomerase: Ehhadh; enoyl-CoA hydratase / long-chain 3-hydroxyacyl-CoA dehydrogenase: Hadha.
(23) (S)-Hydroxyhexanoyl-CoA <=> 3-Oxohexanoyl-CoA. (S)-Hydroxyhexanoyl-CoA + NAD+ <=> 3-Oxohexanoyl-CoA + NADH + H+ (R04748, EC 1.1.1.211, 1.1.1.35). Catalysed by 3-hydroxyacyl-CoA dehydrogenase: Hadh; enoyl-CoA hydratase / 3-hydroxyacyl-CoA dehydrogenase / 3,2-trans-enoyl-CoA isomerase: Ehhadh; enoyl-CoA hydratase / long-chain 3-hydroxyacyl-CoA dehydrogenase: Hadha.
(24) 3-Oxohexanoyl-CoA <=> Butanoyl-CoA + Acetyl-CoA. Acetyl-CoA + Butanoyl-CoA <=> CoA + 3-Oxohexanoyl-CoA (R01177, EC 2.3.1.16, 2.3.1.9). Catalysed by acetyl-CoA C-acetyltransferase: Acat1 (101834622), 106023252, 121132796; acetyl-CoA acyltransferase 2: Acaa2; acetyl-CoA acyltransferase: Hadhb; acetyl-CoA acyltransferase 1: 101837461, 110343144.
(25) Butanoyl-CoA => Crotonoyl-CoA. Butanoyl-CoA + FAD <=> FADH2 + Crotonoyl-CoA (R01175, EC 1.3.3.6, 1.3.8.1, 1.3.8.7). Catalysed by acyl-CoA oxidase: Acox1, Acox3; butyryl-CoA dehydrogenase: Acads; acyl-CoA dehydrogenase: Acadm; short-chain 2-methylacyl-CoA dehydrogenase: Acadsb.
(26) Crotonoyl-CoA <=> (S)-3-Hydroxybutanoyl-CoA. (S)-3-Hydroxybutanoyl-CoA <=> Crotonoyl-CoA + H2O (R03026, EC 4.2.1.17). Catalysed by enoyl-CoA hydratase: Echs1; enoyl-CoA hydratase / 3-hydroxyacyl-CoA dehydrogenase / 3,2-trans-enoyl-CoA isomerase: Ehhadh; enoyl-CoA hydratase / long-chain 3-hydroxyacyl-CoA dehydrogenase: Hadha.
(27) (S)-3-Hydroxybutanoyl-CoA <=> Acetoacetyl-CoA. (S)-3-Hydroxybutanoyl-CoA + NAD+ <=> Acetoacetyl-CoA + NADH + H+ (R01975, EC 1.1.1.35). Catalysed by 3-hydroxyacyl-CoA dehydrogenase: Hadh; enoyl-CoA hydratase / 3-hydroxyacyl-CoA dehydrogenase / 3,2-trans-enoyl-CoA isomerase: Ehhadh.
(28) Acetoacetyl-CoA <=> Acetyl-CoA. 2 Acetyl-CoA <=> CoA + Acetoacetyl-CoA (R00238, EC 2.3.1.16, 2.3.1.9). Catalysed by acetyl-CoA C-acetyltransferase: Acat1, 106023252, 121132796; acetyl-CoA acyltransferase 2: Acaa2; acetyl-CoA acyltransferase: Hadhb; acetyl-CoA acyltransferase 1: 101837461, 110343144.

Further reactions
- Hexadecanoic acid <=> Palmitoyl-CoA. ATP + Hexadecanoic acid + CoA <=> AMP + Palmitoyl-CoA + Diphosphate (R01280, EC 6.2.1.3). Catalysed by long-chain-fatty-acid---CoA ligase: Acsl1 (101824663), Acsl5 (101826402), Acsl3 (101831217), Acsl6 (101841257), Acsl4 (101841922); long-chain-fatty-acid---CoA ligase: 101823220, 101826989, Acsbg1 (101838311).
- L-Palmitoylcarnitine => Palmitoyl-CoA. Palmitoyl-CoA + L-Carnitine <=> CoA + L-Palmitoylcarnitine (R01923, EC 2.3.1.21). Catalysed by carnitine O-palmitoyltransferase 1, liver isoform: Cpt1a (101843436); carnitine O-palmitoyltransferase 2: Cpt2 (101836358); carnitine O-palmitoyltransferase 1, muscle isoform: Cpt1b (101838390); carnitine O-palmitoyltransferase 1, brain isoform: Cpt1c (101827456).
- Glutaryl-CoA => Crotonoyl-CoA. Glutaryl-CoA + FAD <=> FADH2 + Crotonoyl-CoA + CO2 (R02487, EC 1.3.8.6). Catalysed by glutaryl-CoA dehydrogenase: Gcdh (101834870).
- cis,cis-3,6-Dodecadienoyl-CoA <=> trans,cis-Lauro-2,6-dienoyl-CoA (R04756, EC 5.3.3.8). Catalysed by enoyl-CoA hydratase / 3-hydroxyacyl-CoA dehydrogenase / 3,2-trans-enoyl-CoA isomerase: Ehhadh; Delta3-Delta2-enoyl-CoA isomerase: Eci1 (101833192); Delta3-Delta2-enoyl-CoA isomerase: Eci2 (101831635).
- Primary alcohol <=> Aldehyde. Primary alcohol + NAD+ <=> Aldehyde + NADH + H+ (R00623, EC 1.1.1.1). Catalysed by S-(hydroxymethyl)glutathione dehydrogenase / alcohol dehydrogenase: 101844855; alcohol dehydrogenase 1/7: 101822784, 101823051, 121142314, 121142315, Adh7 (121142316); alcohol dehydrogenase 6: 101822511; alcohol dehydrogenase 4: 101836391.
- Aldehyde <=> Fatty acid. Aldehyde + NAD+ + H2O <=> Fatty acid + NADH + H+ (R00631, EC 1.2.1.3). Catalysed by aldehyde dehydrogenase (NAD+): Aldh3a2 (101827997), Aldh2 (101831877), Aldh1b1 (101842889); aldehyde dehydrogenase family 9 member A1: Aldh9a1 (101838319); aldehyde dehydrogenase family 7 member A1: Aldh7a1 (101822560).
- Fatty acid => omega-Hydroxy fatty acid. Fatty acid + Oxygen + [Reduced NADPH---hemoprotein reductase] <=> omega-Hydroxy fatty acid + [Oxidized NADPH---hemoprotein reductase] + H2O (R01348, EC 1.14.14.80). Catalysed by long-chain fatty acid omega-monooxygenase: 101822692; long-chain fatty acid omega-monooxygenase: 101823194, 101832451, 101832714, 101844652, 121132790.

Name of this pathway: Fatty acid degradation - Mesocricetus auratus (golden hamster)
KEGG pathway maua00071
Class: Metabolism > Lipid metabolism

Modules complete in this genome
- beta-Oxidation, acyl-CoA synthesis (M00086)
- beta-Oxidation (M00087)
